Pathway: Valine, leucine and isoleucine biosynthesis - Iodobacter ciconiae
KEGG pathway iod00290
Organism: Iodobacter ciconiae (Prokaryotes > Bacteria > Betaproteobacteria > Iodobacter)
Genes are placed on KEGG's reference pathway by orthology. The organism may not use every step.
Class: Metabolism > Amino acid metabolism

[Valine/isoleucine biosynthesis, pyruvate => valine / 2-oxobutanoate => isoleucine (module M00019, complete in this genome)]
(1) Pyruvate => (S)-2-Acetolactate. (S)-2-Acetolactate + CO2 <=> 2 Pyruvate (R00226, EC 2.2.1.6). Catalysed by acetolactate synthase I/II/III large subunit: ilvB (EJO50_16405); acetolactate synthase I/III small subunit: ilvN (EJO50_16410).
(2) (S)-2-Acetolactate <=> 3-Hydroxy-3-methyl-2-oxobutanoic acid (R05071, EC 1.1.1.86). Catalysed by ketol-acid reductoisomerase: ilvC (EJO50_16415).
(3) 3-Hydroxy-3-methyl-2-oxobutanoic acid <=> (R)-2,3-Dihydroxy-3-methylbutanoate. (R)-2,3-Dihydroxy-3-methylbutanoate + NADP+ <=> 3-Hydroxy-3-methyl-2-oxobutanoic acid + NADPH + H+ (R04440, EC 1.1.1.86). Catalysed by ketol-acid reductoisomerase: ilvC.
Alternative to steps 2-3: (S)-2-Acetolactate => (R)-2,3-Dihydroxy-3-methylbutanoate. (R)-2,3-Dihydroxy-3-methylbutanoate + NADP+ <=> (S)-2-Acetolactate + NADPH + H+ (R04439, EC 1.1.1.86). Catalysed by ketol-acid reductoisomerase: ilvC.
(4) (R)-2,3-Dihydroxy-3-methylbutanoate => 3-Methyl-2-oxobutanoic acid. (R)-2,3-Dihydroxy-3-methylbutanoate <=> 3-Methyl-2-oxobutanoic acid + H2O (R04441, EC 4.2.1.9). Catalysed by dihydroxy-acid dehydratase: EJO50_09985.
(5) 3-Methyl-2-oxobutanoic acid => L-Valine. L-Valine + 2-Oxoglutarate <=> 3-Methyl-2-oxobutanoic acid + L-Glutamate (R01214, EC 2.6.1.42). Catalysed by branched-chain amino acid aminotransferase: EJO50_09285.
(6) New starting compound: 2-Oxobutanoate => (S)-2-Aceto-2-hydroxybutanoate. Pyruvate + 2-Oxobutanoate <=> (S)-2-Aceto-2-hydroxybutanoate + CO2 (R08648, EC 2.2.1.6). Catalysed by acetolactate synthase I/II/III large subunit: ilvB; acetolactate synthase I/III small subunit: ilvN.
(7) (S)-2-Aceto-2-hydroxybutanoate <=> (R)-3-Hydroxy-3-methyl-2-oxopentanoate (R05069, EC 1.1.1.86). Catalysed by ketol-acid reductoisomerase: ilvC.
(8) (R)-3-Hydroxy-3-methyl-2-oxopentanoate <=> (R)-2,3-Dihydroxy-3-methylpentanoate. (R)-2,3-Dihydroxy-3-methylpentanoate + NADP+ <=> (R)-3-Hydroxy-3-methyl-2-oxopentanoate + NADPH + H+ (R05068, EC 1.1.1.86). Catalysed by ketol-acid reductoisomerase: ilvC.
(9) (R)-2,3-Dihydroxy-3-methylpentanoate => (S)-3-Methyl-2-oxopentanoic acid. (R)-2,3-Dihydroxy-3-methylpentanoate <=> (S)-3-Methyl-2-oxopentanoic acid + H2O (R05070, EC 4.2.1.9). Catalysed by dihydroxy-acid dehydratase: EJO50_09985.
(10) (S)-3-Methyl-2-oxopentanoic acid => L-Isoleucine. L-Isoleucine + 2-Oxoglutarate <=> (S)-3-Methyl-2-oxopentanoic acid + L-Glutamate (R02199, EC 2.6.1.42). Catalysed by branched-chain amino acid aminotransferase: EJO50_09285.

[Leucine biosynthesis, 2-oxoisovalerate => 2-oxoisocaproate (module M00432, complete in this genome)]
(1) 3-Methyl-2-oxobutanoic acid + Acetyl-CoA => alpha-Isopropylmalate. alpha-Isopropylmalate + CoA <=> Acetyl-CoA + 3-Methyl-2-oxobutanoic acid + H2O (R01213, EC 2.3.3.13). Catalysed by 2-isopropylmalate synthase: EJO50_15185.
(2) alpha-Isopropylmalate <=> (2R,3S)-3-Isopropylmalate. alpha-Isopropylmalate <=> 2-Isopropylmaleate + H2O (R03968, EC 4.2.1.33). Catalysed by 3-isopropylmalate/(R)-2-methylmalate dehydratase large subunit: EJO50_08390, leuC (EJO50_08545); 3-isopropylmalate/(R)-2-methylmalate dehydratase small subunit: EJO50_08395, leuD (EJO50_08535). Then: (2R,3S)-3-Isopropylmalate <=> 2-Isopropylmaleate + H2O (R04001, EC 4.2.1.33). Catalysed by 3-isopropylmalate/(R)-2-methylmalate dehydratase large subunit: EJO50_08390, leuC; 3-isopropylmalate/(R)-2-methylmalate dehydratase small subunit: EJO50_08395, leuD.
(3) (2R,3S)-3-Isopropylmalate => 4-Methyl-2-oxopentanoate. (2R,3S)-3-Isopropylmalate + NAD+ <=> (2S)-2-Isopropyl-3-oxosuccinate + NADH + H+ (R04426, EC 1.1.1.85). Catalysed by 3-isopropylmalate dehydrogenase: leuB (EJO50_05340). Then: 4-Methyl-2-oxopentanoate + CO2 <=> (2S)-2-Isopropyl-3-oxosuccinate (R01652). Non-enzymatic.

[Isoleucine biosynthesis, pyruvate => 2-oxobutanoate (module M00535, partly present)]
(1) Pyruvate => (R)-2-Methylmalate. Reaction R07399. No gene is listed for this step.
(2) (R)-2-Methylmalate => 2-Methylmaleate. (R)-2-Methylmalate <=> 2-Methylmaleate + H2O (R03896, EC 4.2.1.35). Catalysed by 3-isopropylmalate/(R)-2-methylmalate dehydratase large subunit: EJO50_08390, leuC; 3-isopropylmalate/(R)-2-methylmalate dehydratase small subunit: EJO50_08395, leuD.
(3) 2-Methylmaleate => D-erythro-3-Methylmalate. 2-Methylmaleate + H2O <=> D-erythro-3-Methylmalate (R03898, EC 4.2.1.35). Catalysed by 3-isopropylmalate/(R)-2-methylmalate dehydratase large subunit: EJO50_08390, leuC; 3-isopropylmalate/(R)-2-methylmalate dehydratase small subunit: EJO50_08395, leuD.
(4) D-erythro-3-Methylmalate => 2-Oxobutanoate. 2-Oxobutanoate + CO2 + NADH + H+ <=> D-erythro-3-Methylmalate + NAD+ (R00994, EC 1.1.1.85). Catalysed by 3-isopropylmalate dehydrogenase: leuB.

[Further reactions]
L-Threonine => 2-Oxobutanoate. L-Threonine <=> 2-Oxobutanoate + Ammonia (R00996, EC 4.3.1.19). Catalysed by threonine dehydratase: ilvA (EJO50_13705).
3-Methyl-2-oxobutanoic acid <=> L-Valine. L-Valine + Pyruvate <=> 3-Methyl-2-oxobutanoic acid + L-Alanine (R01215, EC 2.6.1.66). Catalysed by alanine-synthesizing transaminase: EJO50_00595.
L-Leucine <=> 4-Methyl-2-oxopentanoate. L-Leucine + 2-Oxoglutarate <=> 4-Methyl-2-oxopentanoate + L-Glutamate (R01090, EC 2.6.1.42). Catalysed by branched-chain amino acid aminotransferase: EJO50_09285.

[Modules complete in this genome]
Valine/isoleucine biosynthesis, pyruvate => valine / 2-oxobutanoate => isoleucine (M00019)
Isoleucine biosynthesis, threonine => 2-oxobutanoate => isoleucine (M00570)
Leucine biosynthesis, 2-oxoisovalerate => 2-oxoisocaproate (M00432)
